A KEGG organism pathway
Organism: Mycobacterium paragordonae (Prokaryotes > Bacteria > Actinomycetota > Mycobacterium)
Projected from a reference pathway through KEGG orthologs, so not all of it need apply to this organism.

[Reactions]
Benzyl alcohol => Benzaldehyde. Benzyl alcohol + NAD+ <=> Benzaldehyde + NADH + H+ (R01763, EC 1.1.1.90). Catalysed by aryl-alcohol dehydrogenase: C0J29_30790.
3-Chloro-2-methyldienelactone => 3-Chloro-2-methylmaleylacetate. 3-Chloro-2-methyldienelactone + H2O <=> 3-Chloro-2-methylmaleylacetate (R09220, EC 3.1.1.45). Catalysed by carboxymethylenebutenolidase: C0J29_20530, C0J29_24315, C0J29_11170, C0J29_15970, C0J29_17320.
2-Chloro-5-methyl-cis-dienelactone => 2-Chloro-5-methylmaleylacetate. 2-Chloro-5-methyl-cis-dienelactone + H2O <=> 2-Chloro-5-methylmaleylacetate (R09222, EC 3.1.1.45). Catalysed by carboxymethylenebutenolidase: C0J29_20530, C0J29_24315, C0J29_11170, C0J29_15970, C0J29_17320.

The pathway described above: Toluene degradation - Mycobacterium paragordonae
KEGG pathway mpag00623
Class: Metabolism > Xenobiotics biodegradation and metabolism
